Pyruvate metabolism - Lingula anatina
KEGG pathway lak00620
Organism: Lingula anatina (Eukaryotes > Animals > other Protostomes > Brachiopoda)
Derived from the reference map by orthology, which does not show that the pathway is active here.
Class: Metabolism > Carbohydrate metabolism

## Pyruvate oxidation, pyruvate => acetyl-CoA (module M00307, complete in this genome)
(1) Pyruvate + Thiamin diphosphate => 2-(alpha-Hydroxyethyl)thiamine diphosphate. Pyruvate + Thiamin diphosphate <=> 2-(alpha-Hydroxyethyl)thiamine diphosphate + CO2 (R00014, EC 1.2.4.1). Catalysed by pyruvate dehydrogenase E1 component subunit alpha: 106178158; pyruvate dehydrogenase E1 component subunit beta: 106171636.
(2) 2-(alpha-Hydroxyethyl)thiamine diphosphate + Enzyme N6-(lipoyl)lysine <=> [Dihydrolipoyllysine-residue acetyltransferase] S-acetyldihydrolipoyllysine + Thiamin diphosphate (R03270, EC 1.2.4.1). Catalysed by pyruvate dehydrogenase E1 component subunit alpha: 106178158; pyruvate dehydrogenase E1 component subunit beta: 106171636.
(3) [Dihydrolipoyllysine-residue acetyltransferase] S-acetyldihydrolipoyllysine <=> Acetyl-CoA + Enzyme N6-(dihydrolipoyl)lysine. Acetyl-CoA + Enzyme N6-(dihydrolipoyl)lysine <=> CoA + [Dihydrolipoyllysine-residue acetyltransferase] S-acetyldihydrolipoyllysine (R02569, EC 2.3.1.12). Catalysed by pyruvate dehydrogenase E2 component (dihydrolipoyllysine-residue acetyltransferase): 106154193.
Alternative to steps 1-3: Pyruvate => Acetyl-CoA. Pyruvate + CoA + NAD+ <=> Acetyl-CoA + CO2 + NADH + H+ (R00209, EC 1.2.1.104). Catalysed by pyruvate dehydrogenase E1 component subunit alpha: 106178158; pyruvate dehydrogenase E1 component subunit beta: 106171636; dihydrolipoyl dehydrogenase: 106179947, 106181444; pyruvate dehydrogenase E2 component (dihydrolipoyllysine-residue acetyltransferase): 106154193.
(4) Enzyme N6-(dihydrolipoyl)lysine <=> Enzyme N6-(lipoyl)lysine. Enzyme N6-(dihydrolipoyl)lysine + NAD+ <=> Enzyme N6-(lipoyl)lysine + NADH + H+ (R07618, EC 1.8.1.4). Catalysed by dihydrolipoyl dehydrogenase: 106179947, 106181444.

## Further reactions
(S)-Malate <=> Pyruvate + CO2. (S)-Malate + NADP+ <=> Pyruvate + CO2 + NADPH + H+ (R00216, EC 1.1.1.40). Catalysed by malate dehydrogenase (oxaloacetate-decarboxylating)(NADP+): 106154045, 106154605, 106171180, 106179147.
Oxaloacetate <=> (S)-Malate. (S)-Malate + NAD+ <=> Oxaloacetate + NADH + H+ (R00342, EC 1.1.1.37). Catalysed by malate dehydrogenase: 106154959; malate dehydrogenase: 106159255.
Phosphoenolpyruvate => Pyruvate. ATP + Pyruvate <=> ADP + Phosphoenolpyruvate (R00200, EC 2.7.1.40). Catalysed by pyruvate kinase: LOC106155395 (106155395).
Acetyl phosphate => Acetate. Acetyl phosphate + H2O <=> Acetate + Orthophosphate (R00317, EC 3.6.1.7). Catalysed by acylphosphatase: 106169602, 112042520.
Acetate <=> Acetyl adenylate. ATP + Acetate <=> Diphosphate + Acetyl adenylate (R00316, EC 6.2.1.1). Catalysed by acetyl-CoA synthetase: LOC106157038 (106157038), LOC106172141 (106172141).
Acetyl adenylate <=> Acetyl-CoA. Acetyl adenylate + CoA <=> AMP + Acetyl-CoA (R00236, EC 6.2.1.1). Catalysed by acetyl-CoA synthetase: LOC106157038, LOC106172141.
Acetyl-CoA => Acetoacetyl-CoA. 2 Acetyl-CoA <=> CoA + Acetoacetyl-CoA (R00238, EC 2.3.1.9). Catalysed by acetyl-CoA C-acetyltransferase: 106153726, 106159155, 106165135.
Pyruvate => Oxaloacetate. ATP + Pyruvate + HCO3- <=> ADP + Orthophosphate + Oxaloacetate (R00344, EC 6.4.1.1). Catalysed by pyruvate carboxylase: LOC106171088 (106171088).
Acetyl-CoA => Malonyl-CoA. ATP + Acetyl-CoA + HCO3- <=> ADP + Orthophosphate + Malonyl-CoA (R00742, EC 6.4.1.2). Catalysed by acetyl-CoA carboxylase / biotin carboxylase 1: 106166475.
(R)-Lactate => Pyruvate. (R)-Lactate + 2 Ferricytochrome c <=> Pyruvate + 2 Ferrocytochrome c + 2 H+ (R00197, EC 1.1.2.4). Catalysed by D-lactate dehydrogenase (cytochrome): 106159327, 106172292.
Phosphoenolpyruvate => Pyruvate. Nucleoside triphosphate + Pyruvate <=> NDP + Phosphoenolpyruvate (R02320, EC 2.7.1.40). Catalysed by pyruvate kinase: LOC106155395.
Oxaloacetate <=> Phosphoenolpyruvate. GTP + Oxaloacetate <=> GDP + Phosphoenolpyruvate + CO2 (R00431, EC 4.1.1.32). Catalysed by phosphoenolpyruvate carboxykinase (GTP): 106158699, 106169200, 106179196.
Oxaloacetate <=> Phosphoenolpyruvate. ITP + Oxaloacetate <=> IDP + Phosphoenolpyruvate + CO2 (R00726, EC 4.1.1.32). Catalysed by phosphoenolpyruvate carboxykinase (GTP): 106158699, 106169200, 106179196.
(S)-Malate <=> Fumarate. (S)-Malate <=> Fumarate + H2O (R01082, EC 4.2.1.2). Catalysed by fumarate hydratase, class II: LOC106171896 (106171896).
(S)-Lactate => Acetate. (S)-Lactate + Oxygen <=> Acetate + CO2 + H2O (R00319, EC 1.13.12.4). Catalysed by lactate 2-monooxygenase: 106155094.
Acetaldehyde <=> Acetate. Acetaldehyde + NAD+ + H2O <=> Acetate + NADH + H+ (R00710, EC 1.2.1.3). Catalysed by aldehyde dehydrogenase (NAD+): 106150446, 106150950, 106156945, 106156990, 106166481, 106171245, 106176949; aldehyde dehydrogenase family 9 member A1: LOC106174689 (106174689); aldehyde dehydrogenase family 7 member A1: 106170433, 106172052.
Ethanol <=> Acetaldehyde. Ethanol + NAD+ <=> Acetaldehyde + NADH + H+ (R00754, EC 1.1.1.1). Catalysed by S-(hydroxymethyl)glutathione dehydrogenase / alcohol dehydrogenase: 106174241, 106181674; alcohol dehydrogenase, propanol-preferring: 106150370, 106151961, 106151962, 106155546, 106163699, 106171614, 106171625, 106176799.
(R)-S-Lactoylglutathione => (R)-Lactate. (R)-S-Lactoylglutathione + H2O <=> Glutathione + (R)-Lactate (R01736, EC 3.1.2.6). Catalysed by hydroxyacylglutathione hydrolase: 106156884, 106158369.
(R)-Lactaldehyde <=> Methylglyoxal. (R)-Lactaldehyde + NAD+ <=> Methylglyoxal + NADH + H+ (R02527, EC 1.1.1.79). Catalysed by glyoxylate/hydroxypyruvate reductase: LOC106162927 (106162927), 106172632.
(R)-S-Lactoylglutathione <=> Methylglyoxal. (R)-S-Lactoylglutathione <=> Glutathione + Methylglyoxal (R02530, EC 4.4.1.5). Catalysed by lactoylglutathione lyase: 106162966, 106163007, 106181937.

## Other genes on the map
106179427: uncharacterized protein LOC106179427 isoform X1 [K21682; EC 1.2.1.51]
106176463: pyruvate dehydrogenase protein X component, mitochondrial [K13997]
106151127: fumarylacetoacetate hydrolase domain-containing protein 2-like [K29029; EC 5.3.2.2]

## Compounds on the reference map, across all species
Pyruvate; Acetyl-CoA; Acetate; Oxaloacetate; Succinate; Formate; Thiamin diphosphate; Phosphoenolpyruvate; Malonyl-CoA; Acetaldehyde; Fumarate; (S)-Malate; (S)-Lactate; Acetyl phosphate; (R)-Lactate; Acetoacetyl-CoA; (S)-Lactaldehyde; Ethanol; Methylglyoxal; (R)-Lactaldehyde; (R)-2-Hydroxybutane-1,2,4-tricarboxylate; (R)-2-Ethylmalate; alpha-Isopropylmalate; Acetylenedicarboxylate; (R)-S-Lactoylglutathione; 2-Hydroxyethylenedicarboxylate; 2-(alpha-Hydroxyethyl)thiamine diphosphate; Acetyl adenylate; 2-Propylmalate; Enzyme N6-(lipoyl)lysine; Enzyme N6-(dihydrolipoyl)lysine; [Dihydrolipoyllysine-residue acetyltransferase] S-acetyldihydrolipoyllysine

## Modules complete in this genome
Pyruvate oxidation, pyruvate => acetyl-CoA (M00307)

## Related pathways
Glycolysis / Gluconeogenesis; Citrate cycle (TCA cycle); Fatty acid biosynthesis; Alanine, aspartate and glutamate metabolism; Glycine, serine and threonine metabolism; Valine, leucine and isoleucine biosynthesis; Lysine biosynthesis; Glyoxylate and dicarboxylate metabolism; Propanoate metabolism; Butanoate metabolism; Nicotinate and nicotinamide metabolism
